EMBL GEMs Lactobacillus pasteurii DSM 23907 CRBIP 24 76 type strain CRBIP 24 76: Nucleotide Metabolism
Organism: Lactobacillus pasteurii DSM 23907 CRBIP 24 76 type strain CRBIP 24 76
3 reactions and 3 genes.
The model file names no subsystems; reactions are grouped by the subsystem or pathway that their identifiers have in BiGG, VMH, KEGG or MetaCyc, so a group may be only a fragment of its pathway.

reaction | equation | compartment | EC | gene rule | PMID
ADK2: Adenylate kinase (Inorganic triphosphate) | AMP + Inorganic triphosphate ⇌ ADP + Diphosphate | cytosol | 2.7.4.3 | WP_009559731.1 | -
CMPDAi: CMP deaminase | CMP + H+ + H2O → Ammonium + UMP | cytosol | 3.5.4.12 | WP_009559649.1 | -
CTPS1: CTP synthase  NH3 | ATP + Ammonium + UTP → ADP + CTP + 2 H+ + Phosphate | cytosol | 6.3.4.2 | WP_009559670.1 | -